Aliivibrio_finisterrensis_MAG_02__testmultiplegenomes_RAST_fbamodel_SEED_model (TheMEMOLab/SalmonMicrobialGenomeAtlas_SMGA): Pantothenate and CoA biosynthesis
Organism: Aliivibrio finisterrensis
12 reactions and 9 genes.
The model file names no subsystems; reactions are grouped by the subsystem or pathway that their identifiers have in BiGG, VMH, KEGG or MetaCyc, so a group may be only a fragment of its pathway.

- CoA + apo-ACP <-> Adenosine 3-5-bisphosphate + ACP in the cytosol_0. CoA:apo-[acyl-carrier-protein] pantetheinephosphotransferase (EC 2.7.8.-, 2.7.8.7), encoded by Aliivibrio_finisterrensis_MAG_02__testmultiplegenomes.RAST.CDS.2106.
- ATP + PAN -> ADP + H+ + 4-phosphopantothenate in the cytosol_0. ATP:pantothenate 4'-phosphotransferase (EC 2.7.1.33), encoded by Aliivibrio_finisterrensis_MAG_02__testmultiplegenomes.RAST.CDS.3145.
- CTP + L-Cysteine + 4-phosphopantothenate -> PPi + CMP + 2 H+ + (R)-4'-Phosphopantothenoyl-L-cysteine in the cytosol_0. 4 Phosphopantothenate L cysteine ligase (EC 6.3.2.5), encoded by Aliivibrio_finisterrensis_MAG_02__testmultiplegenomes.RAST.CDS.5209.
- H+ + (R)-4'-Phosphopantothenoyl-L-cysteine -> CO2 + Phosphopantetheine in the cytosol_0. N-[(R)-4'-Phosphopantothenoyl]-L-cysteine carboxy-lyase (EC 4.1.1.36), encoded by Aliivibrio_finisterrensis_MAG_02__testmultiplegenomes.RAST.CDS.5209.
- ATP + Phosphopantetheine -> PPi + Dephospho-CoA in the cytosol_0. ATP:pantetheine-4'-phosphate adenylyltransferase (EC 2.7.7.3), encoded by Aliivibrio_finisterrensis_MAG_02__testmultiplegenomes.RAST.CDS.4432.
- ATP + Dephospho-CoA -> ADP + CoA + H+ in the cytosol_0. ATP:dephospho-CoA 3'-phosphotransferase (EC 2.7.1.24), encoded by Aliivibrio_finisterrensis_MAG_02__testmultiplegenomes.RAST.CDS.4741.
- ATP + L-Cysteine + 4-phosphopantothenate -> PPi + AMP + 2 H+ + (R)-4'-Phosphopantothenoyl-L-cysteine in the cytosol_0. 4 Phosphopantothenate L cysteine ligase (EC 6.3.2.5, 6.3.2.51), encoded by Aliivibrio_finisterrensis_MAG_02__testmultiplegenomes.RAST.CDS.5209.
- NADP + Pantoate <-> NADPH + H+ + 2-Dehydropantoate in the cytosol_0. Pantoate NADP plus 2 oxidoreductase (EC 1.1.1.169), encoded by Aliivibrio_finisterrensis_MAG_02__testmultiplegenomes.RAST.CDS.3503.
- H2O + 3-Methyl-2-oxobutanoate + 5-10-Methylenetetrahydrofolate <-> Tetrahydrofolate + 2-Dehydropantoate in the cytosol_0. 5 10 Methylenetetrahydrofolate 3 methyl 2 oxobutanoate hydroxymethyltransferase (EC 2.1.2.11), encoded by Aliivibrio_finisterrensis_MAG_02__testmultiplegenomes.RAST.CDS.4722.
- ATP + Pantetheine -> ADP + H+ + Phosphopantetheine in the cytosol_0. ATP:pantothenate 4'-phosphotransferase (EC 2.7.1.33, 2.7.1.34), encoded by Aliivibrio_finisterrensis_MAG_02__testmultiplegenomes.RAST.CDS.3145.
- NADPH + H+ + ALCTT <-> NADP + 2,3-Dihydroxy-isovalerate in the cytosol_0. 2,3-Dihydroxy-3-methylbutanoate:NADP+ oxidoreductase (isomerizing) (EC 1.1.1.86), encoded by Aliivibrio_finisterrensis_MAG_02__testmultiplegenomes.RAST.CDS.5395.
- 2,3-Dihydroxy-isovalerate -> H2O + 3-Methyl-2-oxobutanoate in the cytosol_0. 2,3-Dihydroxy-3-methylbutanoate hydro-lyase (EC 4.2.1.9), encoded by Aliivibrio_finisterrensis_MAG_02__testmultiplegenomes.RAST.CDS.4098.